A KEGG organism pathway
Organism: Streptococcus iners (Prokaryotes > Bacteria > Bacilli > Streptococcus)
The steps and any description are KEGG's general ones. This genome's genes are matched to them by orthology.
Only part of this genome's gene assignments is listed here.

Reactions:
* Propanoyl phosphate <=> Propanoyl-CoA. Propanoyl-CoA + Orthophosphate <=> Propanoyl phosphate + CoA (R00921, EC 2.3.1.8). Catalysed by phosphate acetyltransferase: pta (PW252_05135).
* 2-Oxobutanoate <=> Propanoyl-CoA. 2-Oxobutanoate + CoA <=> Propanoyl-CoA + Formate (R06987, EC 2.3.1.54). Catalysed by formate C-acetyltransferase: pflB (PW252_00995).
* Enzyme N6-(dihydrolipoyl)lysine => Enzyme N6-(lipoyl)lysine. Enzyme N6-(dihydrolipoyl)lysine + NAD+ <=> Enzyme N6-(lipoyl)lysine + NADH + H+ (R07618, EC 1.8.1.4). Catalysed by dihydrolipoyl dehydrogenase: lpdA (PW252_09435).
* Acetyl-CoA => Malonyl-CoA. ATP + Acetyl-CoA + HCO3- <=> ADP + Orthophosphate + Malonyl-CoA (R00742, EC 6.4.1.2). Catalysed by acetyl-CoA carboxylase carboxyl transferase subunit beta: accD (PW252_09265); acetyl-CoA carboxylase biotin carboxyl carrier protein: accB (PW252_09280).

This pathway is Propanoate metabolism - Streptococcus iners.
KEGG pathway sins00640
Class: Metabolism > Carbohydrate metabolism
